Cell wall biosynthesis in Dorea longicatena ERR1022475
Subsystem of AGORA2 Dorea longicatena ERR1022475, a genome-scale metabolic model of Dorea longicatena ERR1022475, version 2.01. It holds 43 reactions and 18 genes.

1. CDP-glycerol polyglycerophosphate glycerophosphotransferase (CDPGLYCGPT)
   N-Acetyl-beta-D-mannosaminyl-1,4-N-acetyl-D- glucosaminyldiphosphoundecaprenol + 45 CDPglycerol <-> 45 CMP + 45 H+ + Prenol-45n teichoic acid  (cytosol)

2. D-alanine-polyphosphoribitol ligase (ALAPGPL)
   45 D-alanine + 45 ATP + Prenol-45n teichoic acid -> 45 AMP + 45 H2O + 45 Diphosphate + Prenol-45n teichoic acid-alanine substituted  (cytosol)

3. Teichoic acid D-alanine substituted export (TECAAE)
   Peptidoglycan polymer (n-1 subunits) + Prenol-45n teichoic acid-alanine substituted <-> glycerol teichoic acid (n=45), linked, D-ala substituted + Undecaprenyl phosphate  (cytosol)
   Genes: (ERR1022475.contigs.RAST.CDS.1998 or ERR1022475.contigs.RAST.CDS.2939) and unknown gene

4. UDP-N-acetylglucosamine:undecaprenylphosphate N-acetylglucosamine -1-phosphate transferase (ACGAMT), EC 2.7.8.33
   UDP-N-acetyl-alpha-D-glucosamine(2-) + Undecaprenyl phosphate -> UMP + Undecaprenyl diphospho N-acetyl-glucosamine  (cytosol)

5. Minor teichoic acid synthesis (n=30) (TECA4S)
   H2O + 30 UDP-N-acetyl-D-galactosamine(2-) + 30 UDPglucose <-> minor teichoic acid (acetylgalactosamine glucose phosphate, n=30) + 30 UDP + 30 UMP  (cytosol)

6. phospho-N-acetylmuramoyl-pentapeptide-transferase (gamma-glutamate) (PAPPT2), EC 2.7.8.13
   UDP-N-acetylmuramoyl-L-alanyl-gamma-D-glutamyl-L-lysyl-D-alanyl-D-alanine + Undecaprenyl phosphate -> Undecaprenyl-diphospho-N-acetylmuramoyl-L-alanyl-gamma-D-glutamyl-L-lysyl-D-alanyl-D-alanine + UMP  (cytosol)
   Genes: ERR1022475.contigs.RAST.CDS.2192

7. UDP-N-acetylglucosamine-N-acetylmuramyl-(pentapeptide)pyrophosphoryl-undecaprenol N-acetylglucosamine transferase (UAGPT2), EC 2.4.1.227
   Undecaprenyl-diphospho-N-acetylmuramoyl-L-alanyl-gamma-D-glutamyl-L-lysyl-D-alanyl-D-alanine + UDP-N-acetyl-alpha-D-glucosamine(2-) -> H+ + Undecaprenyl-diphospho-N-acetylmuramoyl-(N-acetylglucosamine)-L-alanyl-gamma-D-glutamyl-L-lysyl-D-alanyl-D-alanine + UDP  (cytosol)
   Genes: ERR1022475.contigs.RAST.CDS.3172

8. glutamine synthetase (uaaGgla) (GLNSP2), EC 6.3.1.2
   ATP + Ammonium + Undecaprenyl-diphospho-N-acetylmuramoyl-(N-acetylglucosamine)-L-alanyl-gamma-D-glutamyl-L-lysyl-D-alanyl-D-alanine -> ADP + H+ + phosphate + Undecaprenyl-diphospho-N-acetylmuramoyl-(N-acetylglucosamine)-L-alanyl-D-isoglutaminyl-L-lysyl-D-alanyl-D-alanine  (cytosol)
   Genes: ERR1022475.contigs.RAST.CDS.2701

9. phospho-N-acetylmuramoyl-pentapeptide-transferase (meso-2,6-diaminopimelate) (PAPPT3), EC 2.7.8.13
   Undecaprenyl phosphate + UDP-N-acetylmuramoyl-L-alanyl-D-glutamyl-meso-2,6-diaminopimeloyl-D-alanyl-D-alanine -> Undecaprenyl-diphospho-N-acetylmuramoyl-L-alanyl-D-glutamyl-meso-2,6-diaminopimeloyl-D-alanyl-D-alanine + UMP  (cytosol)
   Genes: ERR1022475.contigs.RAST.CDS.2192

10. UDP-N-acetylglucosamine-N-acetylmuramyl-(pentapeptide)pyrophosphoryl-undecaprenol N-acetylglucosamine transferase (UAGPT3), EC 2.4.1.227
   UDP-N-acetyl-alpha-D-glucosamine(2-) + Undecaprenyl-diphospho-N-acetylmuramoyl-L-alanyl-D-glutamyl-meso-2,6-diaminopimeloyl-D-alanyl-D-alanine -> H+ + Undecaprenyl-diphospho-N-acetylmuramoyl-(N-acetylglucosamine)-L-ala-D-glu-meso-2,6-diaminopimeloyl-D-ala-D-ala + UDP  (cytosol)
   Genes: ERR1022475.contigs.RAST.CDS.3172

11. glutamine synthetase (uaagmda) (GLNSP3), EC 6.3.1.2
   ATP + Ammonium + Undecaprenyl-diphospho-N-acetylmuramoyl-(N-acetylglucosamine)-L-ala-D-glu-meso-2,6-diaminopimeloyl-D-ala-D-ala -> ADP + H+ + phosphate + Undecaprenyl-diphospho-N-acetylmuramoyl-(N-acetylglucosamine)-L-alanyl-D-glutaminyl-meso-2,6-diaminopimeloyl-D-alanyl-D-alanine  (cytosol)
   Genes: ERR1022475.contigs.RAST.CDS.2701

12. Peptidoglycan subunit synthesis (PEPGLY)
   Peptidoglycan polymer (n-1 subunits) + H+ + Undecaprenyl-diphospho-N-acetylmuramoyl-(N-acetylglucosamine)-L-ala-D-glu-meso-2,6-diaminopimeloyl-D-ala-D-ala -> Peptidoglycan polymer (n subunits) + CO2 + Undecaprenyl diphosphate  (cytosol)
   Genes: ERR1022475.contigs.RAST.CDS.2878

13. undecaprenyl-diphosphatase (UDCPDP), EC 3.6.1.27
   H2O + Undecaprenyl diphosphate -> H+ + phosphate + Undecaprenyl phosphate  (cytosol)
   Genes: ERR1022475.contigs.RAST.CDS.1499

14. Teichoic acid glucose substituted export (TECAGE)
   Peptidoglycan polymer (n-1 subunits) + Prenol-45n teichoic acid-glucose substituted <-> glycerol teichoic acid (n=45), linked, glucose substituted + Undecaprenyl phosphate  (cytosol)
   Genes: unknown gene and (ERR1022475.contigs.RAST.CDS.1998 or ERR1022475.contigs.RAST.CDS.2939)

15. Teichoic acid unsubstituted export (TECAUE)
   Peptidoglycan polymer (n-1 subunits) + Prenol-45n teichoic acid <-> glycerol teichoic acid (n=45), linked, unsubstituted + Undecaprenyl phosphate  (cytosol)
   Genes: (ERR1022475.contigs.RAST.CDS.2939 or ERR1022475.contigs.RAST.CDS.1998) and unknown gene

16. Polyglycerol-phosphate alpha-glucosyltransferase (PGPGT)
   Prenol-45n teichoic acid + 45 UDPglucose <-> 45 H+ + Prenol-45n teichoic acid-glucose substituted + 45 UDP  (cytosol)

17. glucosamine-1-phosphate N-acetyltransferase (G1PACT), EC 2.3.1.157
   Acetyl-CoA + D-Glucosamine 1-phosphate -> N-Acetyl-D-glucosamine 1-phosphate + CoA + H+  (cytosol)
   Genes: unknown gene and ERR1022475.contigs.RAST.CDS.698

18. glutamine synthetase (uaaAgld) (GLNSP1), EC 6.3.1.2
   ATP + Ammonium + Undecaprenyl-diphospho-N-acetylmuramoyl-(N-acetylglucosamine)-L-alanyl-D-glutamyl-L-lysyl-D-alanyl-D-alanine -> ADP + H+ + phosphate + Undecaprenyl-diphospho-N-acetylmuramoyl-(N-acetylglucosamine)-L-alanyl-D-glutaminyl-L-lysyl-D-alanyl-D-alanine  (cytosol)
   Genes: ERR1022475.contigs.RAST.CDS.2701

19. Hexadecanoyl(palmitoyl)-glycerol-3-phosphate O-acyltransferase (HDG3PACT)
   Glycerol 3-phosphate + fa6coa,Iso-C16:0 CoA Isohexadecanoyl-CoA <-> 1-hexadecanoyl-sn-glycerol 3-phosphate + CoA  (cytosol)
   Genes: ERR1022475.contigs.RAST.CDS.3245 and ERR1022475.contigs.RAST.CDS.2591

20. isoheptadecanoyl-UDP-glucosyltransferase (monoglucosyl) (IHDUDPMG)
   1,2-Diisoheptadecanoyl-sn-glycerol + UDPglucose <-> H+ + Monoglucosyl-1,2 diisoheptadecanoylglycerol + UDP  (cytosol)
   Genes: ERR1022475.contigs.RAST.CDS.2980

21. isoheptadecanoyl-UDP-glucosyltransferase (diglucosyl) (IHDUDPG)
   Monoglucosyl-1,2 diisoheptadecanoylglycerol + UDPglucose <-> Diglucosyl-1,2 diisoheptadecanoylglycerol + H+ + UDP  (cytosol)
   Genes: ERR1022475.contigs.RAST.CDS.2980

22. isopentadecanoyl-UDP-glucosyltransferase (monoglucosyl) (IPDUDPMG)
   1,2-Diisopentadecanoyl-sn-glycerol + UDPglucose <-> H+ + Monoglucosyl-1,2 diisopentadecanoylglycerol + UDP  (cytosol)
   Genes: ERR1022475.contigs.RAST.CDS.2980

23. isopentadecanoyl-UDP-glucosyltransferase (diglucosyl) (IPDUDPG)
   Monoglucosyl-1,2 diisopentadecanoylglycerol + UDPglucose <-> Diglucosyl-1,2 diisopentadecanoylglycerol + H+ + UDP  (cytosol)
   Genes: ERR1022475.contigs.RAST.CDS.2980

24. isotetradecanoyl-UDP-glucosyltransferase (monoglucosyl) (ITDUDPMG)
   1,2-Diisotetradecanoyl-sn-glycerol + UDPglucose <-> H+ + Monoglucosyl-1,2 diisotetradecanoylglycerol + UDP  (cytosol)
   Genes: ERR1022475.contigs.RAST.CDS.2980

25. isotetradecanoyl-UDP-glucosyltransferase (diglucosyl) (ITDUDPG)
   Monoglucosyl-1,2 diisotetradecanoylglycerol + UDPglucose <-> Diglucosyl-1,2 diisotetradecanoylglycerol + H+ + UDP  (cytosol)
   Genes: ERR1022475.contigs.RAST.CDS.2980

26. isohexadecanoyl-UDP-glucosyltransferase (monoglucosyl) (IXDUDPMG)
   1,2-Diisohexadecanoyl-sn-glycerol + UDPglucose <-> H+ + Monoglucosyl-1,2 diisohexadecanoylglycerol + UDP  (cytosol)
   Genes: ERR1022475.contigs.RAST.CDS.2980

27. isohexadecanoyl-UDP-glucosyltransferase (diglucosyl) (IXDUDPG)
   Monoglucosyl-1,2 diisohexadecanoylglycerol + UDPglucose <-> Diglucosyl-1,2 diisohexadecanoylglycerol + H+ + UDP  (cytosol)
   Genes: ERR1022475.contigs.RAST.CDS.2980

28. Myristoyl-UDP-glucosyltransferase monoglucosyl (MUDPMGT)
   1,2-Diacyl-sn-glycerol (ditetradecanoyl, n-C14:0) + UDPglucose <-> H+ + Monoglucosyl-1,2 dimyristoylglycerol + UDP  (cytosol)
   Genes: ERR1022475.contigs.RAST.CDS.2980

29. Myristoyl-UDP-glucosyltransferase diglucosyl (MUDPDGT)
   Monoglucosyl-1,2 dimyristoylglycerol + UDPglucose <-> Diglucosyl-1,2 dimyristoylglycerol + H+ + UDP  (cytosol)
   Genes: ERR1022475.contigs.RAST.CDS.2980

30. phosphoglucosamine mutase (PGAMT), EC 5.4.2.10
   D-Glucosamine 1-phosphate <-> D-Glucosamine 6-phosphate  (cytosol)
   Genes: ERR1022475.contigs.RAST.CDS.1739

31. Palmitoyl-UDP-glucosyltransferase monoglucosyl (PUDPMGT)
   1,2-Diacyl-sn-glycerol (dihexadecanoyl, n-C16:0) + UDPglucose <-> H+ + Monoglucosyl-1,2 dipalmitoylglycerol + UDP  (cytosol)
   Genes: ERR1022475.contigs.RAST.CDS.2980

32. Palmitoyl-UDP-glucosyltransferase diglucosyl (PUDPDGT)
   Monoglucosyl-1,2 dipalmitoylglycerol + UDPglucose <-> Diglucosyl-1,2 dipalmitoylglycerol + H+ + UDP  (cytosol)
   Genes: ERR1022475.contigs.RAST.CDS.2980

33. Stearoyl-glycerol-3-phosphate O-acyltransferase (SGAT)
   Glycerol 3-phosphate + Stearoyl-CoA (n-C18:0CoA) -> 1-octadecanoyl-sn-glycerol 3-phosphate + CoA  (cytosol)
   Genes: ERR1022475.contigs.RAST.CDS.3245 and ERR1022475.contigs.RAST.CDS.2591

34. Stearoyl-UDP-glucosyltransferase monoglucosyl (SUDPMGT)
   1,2-Diacyl-sn-glycerol (dioctadecanoyl, n-C18:0) + UDPglucose -> H+ + Monoglucosyl-1,2 distearoylglycerol + UDP  (cytosol)
   Genes: ERR1022475.contigs.RAST.CDS.2980

35. Stearoyl-UDP-glucosyltransferase diglucosyl (SUDPDGT)
   Monoglucosyl-1,2 distearoylglycerol + UDPglucose -> Diglucosyl-1,2 distearoylglycerol + H+ + UDP  (cytosol)
   Genes: ERR1022475.contigs.RAST.CDS.2980

36. Tetradecanoyl-CoA(myristoyl)-glycerol-3-phosphate O-acyltransferase (TDG3PACT)
   Glycerol 3-phosphate + Tetradecanoyl-CoA (n-C14:0CoA) <-> 1-tetradecanoyl-sn-glycerol 3-phosphate + CoA  (cytosol)
   Genes: ERR1022475.contigs.RAST.CDS.2591 and ERR1022475.contigs.RAST.CDS.3245

37. DTDP-4-Dehydrorhamnose 3, 5-Epimerase (TDPDRE), EC 5.1.3.13
   dTDP-4-dehydro-6-deoxy-alpha-D-glucose(2-) -> dTDP-4-dehydro-6-deoxy-L-mannose(2-)  (cytosol)
   Genes: ERR1022475.contigs.RAST.CDS.2951

38. UDP-N-acetylenolpyruvoylglucosamine reductase (UAPGR), EC 1.1.1.158
   H+ + NADPH + UDP-N-acetyl-3-O-(1-carboxyvinyl)-D-glucosamine -> NADP+ + UDP-N-acetylmuramate  (cytosol)
   Genes: ERR1022475.contigs.RAST.CDS.1049

39. UDP-N-acetylmuramoyl-L-alanine synthetase (UAMAS), EC 6.3.2.8
   L-alanine + ATP + UDP-N-acetylmuramate -> ADP + H+ + phosphate + UDP-N-acetylmuramoyl-L-alanine  (cytosol)
   Genes: ERR1022475.contigs.RAST.CDS.2273

40. UDP-N-acetylmuramoyl-L-alanyl-D-glutamate synthetase (UAMAGS), EC 6.3.2.9
   ATP + D-Glutamate + UDP-N-acetylmuramoyl-L-alanine -> ADP + H+ + phosphate + UDP-N-acetylmuramoyl-L-alanyl-D-glutamate  (cytosol)
   Genes: ERR1022475.contigs.RAST.CDS.2193

41. UDP-N-acetylmuramoyl-L-alanyl-D-glutamyl-meso-2,6-diaminopimelate synthetase (UAAGDS), EC 6.3.2.13
   meso-2,6-Diaminoheptanedioate + ATP + UDP-N-acetylmuramoyl-L-alanyl-D-glutamate -> ADP + H+ + phosphate + UDP-N-acetylmuramoyl-L-alanyl-D-gamma-glutamyl-meso-2,6-diaminopimelate  (cytosol)
   Genes: ERR1022475.contigs.RAST.CDS.1390

42. UDP-N-acetylmuramoyl-L-alanyl-D-glutamyl-meso-2,6-diaminopimeloyl-D-alanyl-D-alanine synthetase (UGMDDS), EC 6.3.2.15
   D-Alanyl-D-alanine + ATP + UDP-N-acetylmuramoyl-L-alanyl-D-gamma-glutamyl-meso-2,6-diaminopimelate -> ADP + H+ + phosphate + UDP-N-acetylmuramoyl-L-alanyl-D-glutamyl-meso-2,6-diaminopimeloyl-D-alanyl-D-alanine  (cytosol)

43. Undecaprenyl diphosphate synthase (UDCPDPS), EC 2.5.1.31
   Farnesyl diphosphate + 8 Isopentenyl diphosphate -> 8 Diphosphate + Undecaprenyl diphosphate  (cytosol)
   Genes: ERR1022475.contigs.RAST.CDS.174